Exchange and demand reactions in Bacillus manliponensis JCM 15802
Subsystem of EMBL GEMs Bacillus manliponensis JCM 15802, a genome-scale metabolic model of Bacillus manliponensis JCM 15802. It holds 182 reactions.

Boundary reactions, extracellular space, both ways: D-Glucose; H2O; 2',3'-Cyclic AMP; 2',3'-Cyclic CMP; 2',3'-Cyclic UMP; 2-Dehydro-D-gluconate; H+; 2 Hydroxymethyl phenol; L-Leucine; 3 Hydroxyphenylacetic acid; 3-Methylbutanoic acid; L-alanine-D-glutamate-meso-2,6-diaminoheptanedioate; 4-Hydroxybenzaldehyde; 4-Hydroxybenzoate; L-Alanine; Chloride; L-alanine-D-glutamate-meso-2,6-diaminoheptanedioate-D-alanine; Dextrin; L Arabinitol; Acetoacetate; Acetaldehyde; N-Acetyl-D-glucosamine; Acetate; Choline; N-Acetylmuramate; Phosphate; Riboflavin; R Acetoin; Adenosine; Ammonium; L-Malate; D-Alanyl-D-alanine; L-Asparagine; D-Alanine; L-Glutamine; Glycine; L-Serine; L-Threonine; L-Arginine; AMP; Cys-Gly; Maltose; Maltotriose; Starch n=1200 repeat units (300 repeat units amylose, 900 repeat units amylopectin, corresponds to potatoe starch); Amylose (n=300 repeat units, alpha-1,4-glc); N-Acetyl-D-glucosamine(anhydrous)N-Acetylmuramic acid; D Arabinose; Fe3+; Arbutin; L-Lysine; Ornithine; L-Aspartate; Potassium; L-Proline; Beta-Alanine; Cellobiose; Methanol; Butanol; Butyrate (n-C4:0); Benzoate; Calcium; 1,5-Diaminopentane; Catechol; Citrate; Magnesium; Mn2+; Co2+; Zinc; Succinate; Formate; Oxalate; CMP; CO2; L-Carnitine; Cu2+; Cu+; O2; L-Glutamate; Cytidine; Deoxyadenosine; DAMP; Decanoate (n-C10:0); DCMP; Deoxycytidine; Dodecanoate (n-C12:0); DGMP; Deoxyguanosine; D-Lactate; Deoxyribose; D-Serine; DTMP; Deoxyuridine; D-Galacturonate; Ethanolamine; Ethanol; H2; Fe2+; D-Fructose; Fumarate; D-Galactose; Galactitol; Reduced glutathione; D Gluconate; D-Glucuronate; Glycerol 3-phosphate; Glycine betaine; Glycolate; Glycogen (n=1500 repeat units) (glc alpha 1,4/6 glc); Glycerol; Oxidized glutathione; Hydrogen peroxide; Guanine; Hydrogen sulfide; Protoheme; Hexanesulfonate; L-Histidine; 4-Hydroxyphenylacetate; Hydroquinone; Hypoxanthine; Taurine; Isocitrate; L-Isoleucine; IMP; Lactose; L-alanine-L-glutamate; L-Lactate; Maltoheptaose; Two linked disacharide pentapeptide murein units (uncrosslinked, middle of chain); Two disacharide linked murein units, pentapeptide crosslinked tetrapeptide (A2pm->D-ala) (middle of chain); Two disacharide linked murein units, pentapeptide corsslinked tripeptide (A2pm->A2pm) (middle of chain); Three linked disacharide pentapeptide murein units (uncrosslinked, middle of chain); Three disacharide linked murein units (pentapeptide crosslinked tetrapeptide (A2pm->D-ala) tetrapeptide corsslinked tetrapeptide (A2pm->D-ala)) (middle of chain); Two disacharide linked murein units, tetrapeptide corsslinked tetrapeptide (A2pm->D-ala) (middle of chain); Three disacharide linked murein units (tetrapeptide crosslinked tetrapeptide (A2pm->D-ala) & tetrapeptide corsslinked tetrapeptide (A2pm->D-ala)) (middle of chain); Two linked disacharide pentapeptide and tetrapeptide murein units (uncrosslinked, middle of chain); Two linked disacharide tetrapeptide murein units (uncrosslinked, middle of chain); Two linked disacharide tetrapeptide and tripeptide murein units (uncrosslinked, middle of chain); Two linked disacharide pentapeptide and tripeptide murein units (uncrosslinked, middle of chain); Melibiose; L-Methionine; L Methionine S oxide; L methionine R oxide; Undecaprenyl-diphospho-N-acetylmuramoyl-(N-acetylglucosamine)-L-ala-D-glu-meso-2,6-diaminopimeloyl-D-ala-D-ala; Undecaprenyl diphosphate; Nitrite; UMP; Nitrate; Nitric oxide; Uridine; Undecaprenyl diphosphate galactose-rhamnose-mannose-abequose-acetyl.
Boundary reactions, extracellular space, both ways: Octanoate (n-C8:0); L Ornithine; Phenylacetic acid; (R)-Pantothenate; Propionate (n-C3:0); Putrescine; Pullulan (n=1200 repeat units, alpha-1,4 and alph-1,6 bounds); Pyruvate; Sulfate; Urate; L-Valine; Raffinose; Spermidine; Urea; D-Ribose; Salicin; Shikimate; Sulfur; Sucrose; Thiamin; Thymidine; Toluene; Trehalose; Undecaprenyl phosphate; Uracil; Xanthine; Xanthosine 5'-phosphate.
Boundary reactions, cytosol, leaves the system: P-Cresol; 5'-deoxyribose; 4-hydroxy-5-methyl-3(2H)-furanone; Lipoate (protein bound); Siroheme.